Pathway: Nicotinate and nicotinamide metabolism - Pseudocolwellia antarctica HL-MZ7
KEGG pathway panv00760
Organism: Pseudocolwellia antarctica HL-MZ7 (Prokaryotes > Bacteria > other Gammaproteobacteria > Alteromonadales)
Genes are placed on KEGG's reference pathway by orthology. The organism may not use every step.
Only part of this genome's gene assignments is listed here.
Class: Metabolism > Metabolism of cofactors and vitamins

[Reactions]
* Deamino-NAD+ => Nicotinate D-ribonucleotide. Deamino-NAD+ + H2O <=> AMP + Nicotinate D-ribonucleotide (R03004, EC 3.6.1.9). Catalysed by nucleoside triphosphate diphosphatase: mazG (ACPUVN_13315).
* NAD+ => Nicotinamide D-ribonucleotide. NAD+ + H2O <=> AMP + Nicotinamide D-ribonucleotide (R00103, EC 3.6.1.9). Catalysed by nucleoside triphosphate diphosphatase: mazG.
